A KEGG organism pathway
Organism: Cupriavidus basilensis (Prokaryotes > Bacteria > Betaproteobacteria > Cupriavidus)
Genes are placed on KEGG's reference pathway by orthology. The organism may not use every step.

Reaction sequence 1:
Step 1: Pantothenate => D-4'-Phosphopantothenate. ATP + Pantothenate <=> ADP + D-4'-Phosphopantothenate (R03018, EC 2.7.1.33). Catalysed by type III pantothenate kinase: RR42_m0137.
Step 2: D-4'-Phosphopantothenate => (R)-4'-Phosphopantothenoyl-L-cysteine. CTP + D-4'-Phosphopantothenate + L-Cysteine <=> CMP + Diphosphate + (R)-4'-Phosphopantothenoyl-L-cysteine (R04231, EC 6.3.2.5). Catalysed by phosphopantothenoylcysteine decarboxylase / phosphopantothenate---cysteine ligase: RR42_m3478.
Step 3: (R)-4'-Phosphopantothenoyl-L-cysteine => Pantetheine 4'-phosphate. (R)-4'-Phosphopantothenoyl-L-cysteine <=> Pantetheine 4'-phosphate + CO2 (R03269, EC 4.1.1.36). Catalysed by phosphopantothenoylcysteine decarboxylase / phosphopantothenate---cysteine ligase: RR42_m3478.
Step 4: Pantetheine 4'-phosphate <=> Dephospho-CoA. ATP + Pantetheine 4'-phosphate <=> Diphosphate + Dephospho-CoA (R03035, EC 2.7.7.3). Catalysed by pantetheine-phosphate adenylyltransferase: RR42_m0407.
Step 5: Dephospho-CoA => CoA. ATP + Dephospho-CoA <=> ADP + CoA (R00130, EC 2.7.1.24). Catalysed by dephospho-CoA kinase: RR42_m3663.

Reaction sequence 2 (genes listed for only part of it):
Step 1: L-Valine <=> 3-Methyl-2-oxobutanoic acid. L-Valine + 2-Oxoglutarate <=> 3-Methyl-2-oxobutanoic acid + L-Glutamate (R01214, EC 2.6.1.42). Catalysed by branched-chain amino acid aminotransferase: RR42_s1046.
Step 2: 3-Methyl-2-oxobutanoic acid => 2-Dehydropantoate. 5,10-Methylenetetrahydrofolate + 3-Methyl-2-oxobutanoic acid + H2O <=> Tetrahydrofolate + 2-Dehydropantoate (R01226, EC 2.1.2.11). Catalysed by 3-methyl-2-oxobutanoate hydroxymethyltransferase: RR42_m3511.
Step 3: 2-Dehydropantoate <=> (R)-Pantoate. (R)-Pantoate + NADP+ <=> 2-Dehydropantoate + NADPH + H+ (R02472, EC 1.1.1.169). Catalysed by 2-dehydropantoate 2-reductase: RR42_m4156, RR42_s1321, RR42_s2213, RR42_s2546.
Step 4: New starting compound: L-Aspartate => beta-Alanine. Reaction R00489. No gene is listed for this step.
Step 5: (R)-Pantoate + beta-Alanine => Pantothenate. ATP + (R)-Pantoate + beta-Alanine <=> AMP + Diphosphate + Pantothenate (R02473, EC 6.3.2.1). Catalysed by pantoate--beta-alanine ligase: RR42_m3271.

Further reactions:
* 3-Aminopropanal => beta-Alanine. 3-Aminopropanal + NAD+ + H2O <=> beta-Alanine + NADH + H+ (R00904, EC 1.2.1.3). Catalysed by aldehyde dehydrogenase (NAD+): RR42_m0885, RR42_m2285, RR42_m2291, RR42_s0736, RR42_s0828, RR42_s0861, RR42_s1455, RR42_s1907.
* CoA + Apo-[acyl-carrier protein] => Acyl-carrier protein + Adenosine 3',5'-bisphosphate. CoA + Apo-[acyl-carrier protein] <=> Adenosine 3',5'-bisphosphate + Acyl-carrier protein (R01625, EC 2.7.8.7, 2.7.8.-). Catalysed by holo-[acyl-carrier protein] synthase: RR42_m2845; 4'-phosphopantetheinyl transferase: RR42_s2168.
* Pyruvate => (S)-2-Acetolactate. (S)-2-Acetolactate + CO2 <=> 2 Pyruvate (R00226, EC 2.2.1.6). Catalysed by acetolactate synthase I/II/III large subunit: RR42_m1122, RR42_m2775, RR42_s1121, RR42_s1744, RR42_s3323; acetolactate synthase I/III small subunit: RR42_m1123.
* (S)-2-Acetolactate => (R)-2,3-Dihydroxy-3-methylbutanoate. (R)-2,3-Dihydroxy-3-methylbutanoate + NADP+ <=> (S)-2-Acetolactate + NADPH + H+ (R04439, EC 1.1.1.86). Catalysed by ketol-acid reductoisomerase: RR42_m1124.
* (R)-2,3-Dihydroxy-3-methylbutanoate => 3-Methyl-2-oxobutanoic acid. (R)-2,3-Dihydroxy-3-methylbutanoate <=> 3-Methyl-2-oxobutanoic acid + H2O (R04441, EC 4.2.1.9). Catalysed by dihydroxy-acid dehydratase: RR42_m3303.
* 5,6-Dihydrouracil => 3-Ureidopropionate. 5,6-Dihydrouracil + H2O <=> 3-Ureidopropionate (R02269, EC 3.5.2.2). Catalysed by dihydropyrimidinase: RR42_m0067, RR42_m3348.
* 3-Ureidopropionate => beta-Alanine. 3-Ureidopropionate + H2O <=> beta-Alanine + CO2 + Ammonia (R00905, EC 3.5.1.6). Catalysed by beta-ureidopropionase / N-carbamoyl-L-amino-acid hydrolase: RR42_m0037, RR42_m1598, RR42_m1611, RR42_m1896, RR42_s0116, RR42_s1122, RR42_s1966.
* Pantetheine => Pantetheine 4'-phosphate. ATP + Pantetheine <=> ADP + Pantetheine 4'-phosphate (R02971, EC 2.7.1.33). Catalysed by type III pantothenate kinase: RR42_m0137.
* N-((R)-Pantothenoyl)-L-cysteine => (R)-4'-Phosphopantothenoyl-L-cysteine. ATP + N-((R)-Pantothenoyl)-L-cysteine <=> ADP + (R)-4'-Phosphopantothenoyl-L-cysteine (R04391, EC 2.7.1.33). Catalysed by type III pantothenate kinase: RR42_m0137.

Compounds on the reference map, across all species:
CoA; Pyruvate; L-Aspartate; Adenosine 3',5'-bisphosphate; L-Cysteine; beta-Alanine; Uracil; 3-Methyl-2-oxobutanoic acid; L-Valine; Acyl-carrier protein; 5,6-Dihydrouracil; (R)-Pantoate; Spermine; Pantetheine; Pantothenate; Dephospho-CoA; 2-Dehydropantoate; (R)-4-Dehydropantoate; (R)-3,3-Dimethylmalate; Pantetheine 4'-phosphate; 3-Ureidopropionate; D-4'-Phosphopantothenate; Apo-[acyl-carrier protein]; N-((R)-Pantothenoyl)-L-cysteine; (R)-2,3-Dihydroxy-3-methylbutanoate; (R)-4'-Phosphopantothenoyl-L-cysteine; 3-Aminopropanal; Pantothenol; (S)-2-Acetolactate; (R)-4-Phosphopantoate

Name of this pathway: Pantothenate and CoA biosynthesis - Cupriavidus basilensis
KEGG pathway cbw00770
Class: Metabolism > Metabolism of cofactors and vitamins

Modules complete in this genome:
* Valine/isoleucine biosynthesis, pyruvate => valine / 2-oxobutanoate => isoleucine (M00019)
* Coenzyme A biosynthesis, pantothenate => CoA (M00120)

Related pathways:
* Glycolysis / Gluconeogenesis; Pyrimidine metabolism; Alanine, aspartate and glutamate metabolism; Cysteine and methionine metabolism; Arginine and proline metabolism; beta-Alanine metabolism; Propanoate metabolism
